# Pyrimidine metabolism - Nocardioides faecalis
KEGG pathway nfc00240
Organism: Nocardioides faecalis (Prokaryotes > Bacteria > Actinomycetota > Nocardioides)
Derived from the reference map by orthology, which does not show that the pathway is active here.
Class: Metabolism > Nucleotide metabolism

## Pyrimidine ribonucleotide biosynthesis, UMP => UDP/UTP,CDP/CTP (module M00052, complete in this genome)
1. UMP <=> UDP. ATP + UMP <=> ADP + UDP (R00158, EC 2.7.4.22). Catalysed by uridylate kinase: pyrH (KG111_05430).
2. UDP <=> UTP. ATP + UDP <=> ADP + UTP (R00156, EC 2.7.4.6). Catalysed by nucleoside-diphosphate kinase: ndk (KG111_04295).
3. UTP => CTP. ATP + UTP + Ammonia <=> ADP + Orthophosphate + CTP (R00571, EC 6.3.4.2). Catalysed by CTP synthase: KG111_09875. Alternatively: ATP + UTP + L-Glutamine + H2O <=> ADP + Orthophosphate + CTP + L-Glutamate (R00573, EC 6.3.4.2). Catalysed by CTP synthase: KG111_09875.
4. CTP <=> CDP. ATP + CDP <=> ADP + CTP (R00570, EC 2.7.4.6). Catalysed by nucleoside-diphosphate kinase: ndk.

## De novo pyrimidine biosynthesis, glutamine (+ PRPP) => UMP (module M00051, partly present)
1. L-Glutamine => Carbamoyl phosphate. 2 ATP + L-Glutamine + HCO3- + H2O <=> 2 ADP + Orthophosphate + L-Glutamate + Carbamoyl phosphate (R00575, EC 6.3.5.5). Catalysed by carbamoyl-phosphate synthase large subunit: carB (KG111_08140); carbamoyl-phosphate synthase small subunit: carA (KG111_08135).
2. Carbamoyl phosphate => N-Carbamoyl-L-aspartate. Carbamoyl phosphate + L-Aspartate <=> Orthophosphate + N-Carbamoyl-L-aspartate (R01397, EC 2.1.3.2). Catalysed by aspartate carbamoyltransferase catalytic subunit: KG111_08125.
3. N-Carbamoyl-L-aspartate <=> (S)-Dihydroorotate. (S)-Dihydroorotate + H2O <=> N-Carbamoyl-L-aspartate (R01993, EC 3.5.2.3). Catalysed by dihydroorotase: KG111_08130.
4. (S)-Dihydroorotate <=> Orotate. (S)-Dihydroorotate + Quinone <=> Orotate + Hydroquinone (R01868, EC 1.3.5.2). Catalysed by dihydroorotate dehydrogenase: KG111_08145.
5. Orotate + 5-Phospho-alpha-D-ribose 1-diphosphate <=> Orotidine 5'-phosphate. Orotidine 5'-phosphate + Diphosphate <=> Orotate + 5-Phospho-alpha-D-ribose 1-diphosphate (R01870, EC 2.4.2.10). Catalysed by orotate phosphoribosyltransferase: pyrE (KG111_16305).
6. Orotidine 5'-phosphate => UMP. Orotidine 5'-phosphate <=> UMP + CO2 (R00965, EC 4.1.1.23). Catalysed by orotidine-5'-phosphate decarboxylase: pyrF (KG111_08150).

## Pyrimidine deoxyribonucleotide biosynthesis, UDP => dTTP (module M00938, partly present)
1. UDP => dUDP. dUDP + Thioredoxin disulfide + H2O <=> Thioredoxin + UDP (R02018, EC 1.17.4.1). Catalysed by ribonucleoside-diphosphate reductase alpha chain: KG111_03230.
2. dUDP <=> dUTP. ATP + dUDP <=> ADP + dUTP (R02331, EC 2.7.4.6). Catalysed by nucleoside-diphosphate kinase: ndk.
3. dUTP => dUMP. dUTP + H2O <=> dUMP + Diphosphate (R02100, EC 3.6.1.23). Catalysed by dUTP diphosphatase: dut (KG111_10385).
4. dUMP => dTMP. dUMP + 5,10-Methylenetetrahydrofolate <=> Dihydrofolate + dTMP (R02101, EC 2.1.1.45). Catalysed by thymidylate synthase: KG111_07340.
5. dTMP => dTDP. ATP + dTMP <=> ADP + dTDP (R02094, EC 2.7.4.9). Catalysed by dTMP kinase: tmk (KG111_01010).
6. dTDP <=> dTTP. ATP + dTDP <=> ADP + dTTP (R02093, EC 2.7.4.6). Catalysed by nucleoside-diphosphate kinase: ndk.

## Pyrimidine degradation, uracil => beta-alanine, thymine => 3-aminoisobutanoate (module M00046, partly present)
1. Uracil <=> 5,6-Dihydrouracil. Reaction R00978 or R00977. No gene is listed for this step.
2. 5,6-Dihydrouracil <=> 3-Ureidopropionate. 5,6-Dihydrouracil + H2O <=> 3-Ureidopropionate (R02269, EC 3.5.2.2). Catalysed by dihydropyrimidinase: hydA (KG111_00345).
3. 3-Ureidopropionate => beta-Alanine. 3-Ureidopropionate + H2O <=> beta-Alanine + CO2 + Ammonia (R00905, EC 3.5.1.6). Catalysed by beta-ureidopropionase: KG111_00340; beta-ureidopropionase / N-carbamoyl-L-amino-acid hydrolase: KG111_07475.
4. New starting compound: Thymine <=> (R)-5,6-Dihydrothymine. Reaction R01415 or R11026. No gene is listed for this step.
5. (R)-5,6-Dihydrothymine <=> (R)-3-Ureidoisobutyrate. (R)-5,6-Dihydrothymine + H2O <=> (R)-3-Ureidoisobutyrate (R03055, EC 3.5.2.2). Catalysed by dihydropyrimidinase: hydA.
6. (R)-3-Ureidoisobutyrate => (R)-3-Amino-2-methylpropanoate. (R)-3-Ureidoisobutyrate + H2O <=> (R)-3-Amino-2-methylpropanoate + CO2 + Ammonia (R04666, EC 3.5.1.6). Catalysed by beta-ureidopropionase: KG111_00340; beta-ureidopropionase / N-carbamoyl-L-amino-acid hydrolase: KG111_07475.

## Deoxyribonucleotide biosynthesis, ADP/GDP/CDP/UDP => dATP/dGTP/dCTP/dUTP (module M00053, partly present)
1. ADP => dADP. dADP + Thioredoxin disulfide + H2O <=> Thioredoxin + ADP (R02017, EC 1.17.4.1). Catalysed by ribonucleoside-diphosphate reductase alpha chain: KG111_03230.
2. dADP => dATP. ATP + dADP <=> ADP + dATP (R01137, EC 2.7.4.6). Catalysed by nucleoside-diphosphate kinase: ndk.
3. New starting compound: GDP => dGDP. dGDP + Thioredoxin disulfide + H2O <=> GDP + Thioredoxin (R02019, EC 1.17.4.1). Catalysed by ribonucleoside-diphosphate reductase alpha chain: KG111_03230.
4. dGDP => dGTP. ATP + dGDP <=> ADP + dGTP (R01857, EC 2.7.4.6). Catalysed by nucleoside-diphosphate kinase: ndk.
5. New starting compound: CDP => dCDP. dCDP + Thioredoxin disulfide + H2O <=> Thioredoxin + CDP (R02024, EC 1.17.4.1). Catalysed by ribonucleoside-diphosphate reductase alpha chain: KG111_03230.
6. dCDP <=> dCTP. ATP + dCDP <=> ADP + dCTP (R02326, EC 2.7.4.6). Catalysed by nucleoside-diphosphate kinase: ndk.
7. New starting compound: UDP => dUDP. Reaction R02018 (KG111_03230), as in step 1 of module M00938.
8. dUDP <=> dUTP. Reaction R02331 (ndk), as in step 2 of module M00938.

## Further reactions
3-Oxopropanoate => 3-Hydroxypropanoate. 3-Hydroxypropanoate + NADP+ <=> 3-Oxopropanoate + NADPH + H+ (R09289, EC 1.1.1.-). Catalysed by 3-hydroxypropanoate dehydrogenase: KG111_09770.
Uracil => UMP. UMP + Diphosphate <=> Uracil + 5-Phospho-alpha-D-ribose 1-diphosphate (R00966, EC 2.4.2.9). Catalysed by uracil phosphoribosyltransferase: upp (KG111_16910); pyrimidine operon attenuation protein / uracil phosphoribosyltransferase: pyrR (KG111_08120).
Uridine <=> Uracil. Uridine + Orthophosphate <=> Uracil + alpha-D-Ribose 1-phosphate (R01876, EC 2.4.2.2). Catalysed by purine/pyrimidine-nucleoside phosphorylase: KG111_03285.
dUMP => dUDP. ATP + dUMP <=> ADP + dUDP (R02098, EC 2.7.4.9). Catalysed by dTMP kinase: tmk.
Deoxyuridine => dUMP. ATP + Deoxyuridine <=> ADP + dUMP (R02099, EC 2.7.1.21). Catalysed by thymidine kinase: KG111_06620.
Deoxyuridine <=> Uracil. Deoxyuridine + Orthophosphate <=> Uracil + 2-Deoxy-D-ribose 1-phosphate (R02484, EC 2.4.2.4). Catalysed by thymidine phosphorylase: KG111_14295.
Thymidine => dTMP. ATP + Thymidine <=> ADP + dTMP (R01567, EC 2.7.1.21). Catalysed by thymidine kinase: KG111_06620.
Thymidine <=> Thymine + 2-Deoxy-D-ribose 1-phosphate. Thymidine + Orthophosphate <=> Thymine + 2-Deoxy-D-ribose 1-phosphate (R01570, EC 2.4.2.2, 2.4.2.4). Catalysed by thymidine phosphorylase: KG111_14295; purine/pyrimidine-nucleoside phosphorylase: KG111_03285.
dTTP => dTMP. dTTP + H2O <=> dTMP + Diphosphate (R11323, EC 3.6.1.-). Catalysed by nucleoside triphosphate pyrophosphatase: maf (KG111_03935).
UTP => UMP. UTP + H2O <=> UMP + Diphosphate (R00662, EC 3.6.1.-). Catalysed by nucleoside triphosphate pyrophosphatase: maf.
CTP => CMP. CTP + H2O <=> CMP + Diphosphate (R00515, EC 3.6.1.-). Catalysed by nucleoside triphosphate pyrophosphatase: maf.
Cytosine <=> Cytidine. Cytidine + Orthophosphate <=> Cytosine + alpha-D-Ribose 1-phosphate (R02296, EC 2.4.2.2). Catalysed by purine/pyrimidine-nucleoside phosphorylase: KG111_03285.
CMP <=> CDP. ATP + CMP <=> ADP + CDP (R00512, EC 2.7.4.25). Catalysed by CMP/dCMP kinase: KG111_09810.
dCMP <=> dCDP. ATP + dCMP <=> ADP + dCDP (R01665, EC 2.7.4.25). Catalysed by CMP/dCMP kinase: KG111_09810.
2'-Deoxy-5-hydroxymethylcytidine-5'-diphosphate => 2'-Deoxy-5-hydroxymethylcytidine-5'-triphosphate. 2'-Deoxy-5-hydroxymethylcytidine-5'-diphosphate + ATP <=> 2'-Deoxy-5-hydroxymethylcytidine-5'-triphosphate + ADP (R00139, EC 2.7.4.6). Catalysed by nucleoside-diphosphate kinase: ndk.
Deoxycytidine => Deoxyuridine. Deoxycytidine + H2O <=> Deoxyuridine + Ammonia (R02485, EC 3.5.4.5). Catalysed by cytidine deaminase: KG111_14300.
dCTP => dUTP. dCTP + H2O <=> dUTP + Ammonia (R02325, EC 3.5.4.13). Catalysed by dCTP deaminase: KG111_16650.
Cytidine => Uridine. Cytidine + H2O <=> Uridine + Ammonia (R01878, EC 3.5.4.5). Catalysed by cytidine deaminase: KG111_14300.

## Compounds on the reference map, across all species
UDP; DNA; RNA; CMP; CTP; L-Glutamine; UTP; Urea; beta-Alanine; UMP; Uracil; CDP; 5-Phospho-alpha-D-ribose 1-diphosphate; Carbamoyl phosphate; Thymine; Thymidine; 3-Oxopropanoate; dCMP; Orotate; Uridine; (S)-Dihydroorotate; dTDP; dTMP; dUMP; Cytosine; Malonate; 5,6-Dihydrouracil; N-Carbamoyl-L-aspartate; dCTP; dTTP; dUTP; Cytidine; Deoxyuridine; 2-Deoxy-D-ribose 1-phosphate; dCDP; Barbiturate; Deoxycytidine; 3',5'-Cyclic CMP; 3-Hydroxypropanoate; Orotidine 5'-phosphate; Pseudouridine 5'-phosphate; (R)-3-Amino-2-methylpropanoate; dUDP; 3'-UMP; Carbamate; Pseudouridine; Methylmalonate; 2',3'-Cyclic CMP; 2',3'-Cyclic UMP; 5-Methylcytosine; 3-Ureidopropionate; 5-Hydroxymethyldeoxycytidylate; 5-Methylbarbiturate; 3'-CMP; P1,P4-Bis(5'-uridyl) tetraphosphate; 2'-Deoxy-5-hydroxymethylcytidine-5'-diphosphate; 2'-Deoxy-5-hydroxymethylcytidine-5'-triphosphate; 3-Oxo-3-ureidopropanoate; (Z)-3-Ureidoacrylate peracid; (Z)-3-Peroxyaminoacrylate; Aminoacrylate; Ureidoacrylate; 3-Oxo-3-ureidoisobutyrate; (R)-5,6-Dihydrothymine; (R)-3-Ureidoisobutyrate; 3',5'-Cyclic UMP

## Modules complete in this genome
Pyrimidine ribonucleotide biosynthesis, UMP => UDP/UTP,CDP/CTP (M00052)

## Related pathways
Pentose phosphate pathway; Arginine biosynthesis; Alanine, aspartate and glutamate metabolism; Valine, leucine and isoleucine degradation; beta-Alanine metabolism
